Organism: Larimichthys crocea. Proteins placed by automatic annotation (unreviewed entries).

Sub-pathway: creatine from L-arginine and glycine
Step 1 of 2: glycine amidinotransferase (EC 2.1.4.1). Genes: D5F01_LYC04116 (A0A0F8CHK2)
  L-arginine + glycine = guanidinoacetate + L-ornithine [RHEA:13201]
Step 2 of 2: guanidinoacetate N-methyltransferase (EC 2.1.1.2). Genes: D5F01_LYC06973 (A0A6G0IRG2)
  guanidinoacetate + S-adenosyl-L-methionine = creatine + S-adenosyl-L-homocysteine + H(+) [RHEA:10656]

Pathway: creatine biosynthesis (amine and polyamine biosynthesis) in Larimichthys crocea.
